Isoleucine, leucine, valine biosynthesis in Psychrosphaera aestuarii PSC101

Genome GCF_017948405.1 (Gammaproteobacteria); 4 of 11 orthologous groups present.

- IlvD, Dihydroxyacid dehydratase (COG0129; EC 4.2.1.9): J9318_RS08970 (WP_210559604.1, 605 aa)
  (2R)-2,3-dihydroxy-3-methylbutanoate = 3-methyl-2-oxobutanoate + H2O
- LeuA, Isopropylmalate synthase (COG0119; EC 2.3.3.13): J9318_RS06770 (WP_244731962.1, 303 aa)
  3-methyl-2-oxobutanoate + acetyl-CoA + H2O = (2S)-2-isopropylmalate + CoA + H(+)
- IlvE, Branched-chain amino acid aminotransferase (COG0115; EC 2.6.1.42): J9318_RS01245 (WP_210560706.1, 310 aa), J9318_RS07015 (WP_210559248.1, 270 aa)
  L-leucine + 2-oxoglutarate = 4-methyl-2-oxopentanoate + L-glutamate
- TyrB, Aromatic amino acid transferase (COG1448; EC 2.6.1.57): J9318_RS05290 (WP_210562018.1, 397 aa)
  an aromatic L-alpha-amino acid + 2-oxoglutarate = an aromatic oxo-acid + L-glutamate
Not found in this genome: IlvA (COG1171), IlvB (COG0028), IlvH (COG0440), IlvC (COG0059), LeuC (COG0065), LeuD (COG0066), AspB (COG0436)
